Polypeptide chain elongation in Paenibacillus pinisoli

Class: Protein biosynthesis. Proteins placed by automatic annotation (unreviewed entries).

Other members. Genes: efp (D3P09_19940, A0A3A6PJA1)
